Pathway: Alanine, aspartate and glutamate metabolism - Nocardiopsis moroccensis ZS3416R2A
KEGG pathway nmor00250
Organism: Nocardiopsis moroccensis ZS3416R2A (Prokaryotes > Bacteria > Actinomycetota > Streptosporangiales)
The steps and any description are KEGG's general ones. This genome's genes are matched to them by orthology.
Only part of this genome's gene assignments is listed here.
Class: Metabolism > Amino acid metabolism

Reactions
* L-Aspartate => N-(L-Arginino)succinate. ATP + L-Citrulline + L-Aspartate <=> AMP + Diphosphate + N-(L-Arginino)succinate (R01954, EC 6.3.4.5). Catalysed by argininosuccinate synthase: argG (ACUKCB_14860).
